molybdopterin biosynthesis in Saccharina latissima
Subsystem of 16bestgem Saccharina latissima FEMALE, a genome-scale metabolic model of Saccharina latissima. It holds 6 reactions and 8 genes.

1. GTP 8,9-lyase (cyclic pyranopterin monophosphate-forming)
   S-adenosyl-L-methionine + GTP + a reduced two electron carrier -> (8S)-3',8-cyclo-7,8-dihydroguanosine 5'-triphosphate + L-methionine + 5'-deoxyadenosine + an oxidized electron carrier + H+  (cytosol)
   Genes: (S_latissima_F_contig606_13885_1) or (S_latissima_F_contig184_5253_1)

2. RXN-17809
   (8S)-3',8-cyclo-7,8-dihydroguanosine 5'-triphosphate -> cyclic pyranopterin phosphate + diphosphate  (cytosol)
   Genes: (S_latissima_F_contig184_5253_1) or (S_latissima_F_contig606_13885_1)

3. MPT synthase
   cyclic pyranopterin phosphate + 2 a thiocarboxylated + H2O -> molybdopterin + 2 a small subunit of molybdopterin synthase + 4 H+  (cytosol)
   Genes: S_latissima_F_contig155_3816_1

4. ATP:molybdopterin-synthase adenylyltransferase
   a small subunit of molybdopterin synthase + ATP + H+ -> a carboxy-adenylated + diphosphate  (cytosol)
   Genes: (S_latissima_F_contig1685_4507_1) or (S_latissima_F_contig439_11737_1) or (S_latissima_F_contig1685_4507_1 and S_latissima_F_contig439_11737_1)

5. Cnx5 (gene name)
   a carboxy-adenylated + a [molybdopterin synthase sulfurtransferase]-S-sulfanyl-L-cysteine + a reduced two electron carrier -> a thiocarboxylated + a [molybdopterin synthase sulfurtransferase]-L-cysteine + AMP + an oxidized electron carrier + H+  (cytosol)
   Genes: (S_latissima_F_contig439_11737_1) or (S_latissima_F_contig1685_4507_1) or (S_latissima_F_contig1685_4507_1 and S_latissima_F_contig439_11737_1)

6. IscS
   L-cysteine + a [molybdopterin synthase sulfurtransferase]-L-cysteine -> L-alanine + a [molybdopterin synthase sulfurtransferase]-S-sulfanyl-L-cysteine  (cytosol)
   Genes: (S_latissima_F_contig1162_1297_1) or (S_latissima_F_contig129_2185_1) or (S_latissima_F_contig1286_2155_1)